Nicotinate and nicotinamide metabolism - Actinobaculum sp. 313
KEGG pathway actt00760
Organism: Actinobaculum sp. 313 (Prokaryotes > Bacteria > Actinomycetota > Actinobaculum)
Genes are placed on KEGG's reference pathway by orthology. The organism may not use every step.
Class: Metabolism > Metabolism of cofactors and vitamins

## Reactions
* Nicotinate D-ribonucleotide <=> Deamino-NAD+. ATP + Nicotinate D-ribonucleotide <=> Diphosphate + Deamino-NAD+ (R03005, EC 2.7.7.18). Catalysed by nicotinate-nucleotide adenylyltransferase: DDD63_05100.
* Deamino-NAD+ => NAD+. ATP + Deamino-NAD+ + L-Glutamine + H2O <=> AMP + Diphosphate + NAD+ + L-Glutamate (R00257, EC 6.3.5.1). Catalysed by NAD+ synthase (glutamine-hydrolysing): DDD63_03980.
* Succinate semialdehyde => Succinate. Succinate semialdehyde + NAD+ + H2O <=> Succinate + NADH + H+ (R00713, EC 1.2.1.16). Catalysed by succinate-semialdehyde dehydrogenase / glutarate-semialdehyde dehydrogenase: gabD2 (DDD63_02375).
* Succinate semialdehyde => Succinate. Succinate semialdehyde + NADP+ + H2O <=> Succinate + NADPH + H+ (R00714, EC 1.2.1.16, 1.2.1.79). Catalysed by succinate-semialdehyde dehydrogenase / glutarate-semialdehyde dehydrogenase: gabD2.
* Nicotinate D-ribonucleotide <=> Nicotinate. Nicotinate D-ribonucleotide + Diphosphate + ADP + Orthophosphate <=> Nicotinate + 5-Phospho-alpha-D-ribose 1-diphosphate + ATP + H2O + H+ (R01724, EC 6.3.4.21). Catalysed by nicotinate phosphoribosyltransferase: DDD63_04745.
* Nicotinate D-ribonucleotide => Nicotinate D-ribonucleoside. Nicotinate D-ribonucleotide + H2O <=> Nicotinate D-ribonucleoside + Orthophosphate (R03346, EC 3.1.3.5). Catalysed by 5'-nucleotidase: DDD63_10315; 5'-nucleotidase: DDD63_10555.
* Nicotinate D-ribonucleoside <=> Nicotinate. Nicotinate D-ribonucleoside + Orthophosphate <=> Nicotinate + alpha-D-Ribose 1-phosphate + H+ (R02295, EC 2.4.2.1). Catalysed by purine-nucleoside phosphorylase: DDD63_07550; purine-nucleoside phosphorylase: deoD (DDD63_05385).
* Deamino-NAD+ => Nicotinate D-ribonucleotide. Deamino-NAD+ + H2O <=> AMP + Nicotinate D-ribonucleotide (R03004, EC 3.6.1.22). Catalysed by NAD+ diphosphatase: DDD63_09085.
* Nicotinamide => Nicotinate. Nicotinamide + H2O <=> Nicotinate + Ammonia (R01268, EC 3.5.1.19). Catalysed by nicotinamidase/pyrazinamidase: DDD63_02410.
* NAD+ => Nicotinamide D-ribonucleotide. NAD+ + H2O <=> AMP + Nicotinamide D-ribonucleotide (R00103, EC 3.6.1.22). Catalysed by NAD+ diphosphatase: DDD63_09085.
* Nicotinamide D-ribonucleotide <=> NAD+. ATP + Nicotinamide D-ribonucleotide <=> Diphosphate + NAD+ (R00137, EC 2.7.7.18). Catalysed by nicotinate-nucleotide adenylyltransferase: DDD63_05100.
* NAD+ => NADP+. ATP + NAD+ <=> ADP + NADP+ (R00104, EC 2.7.1.23). Catalysed by NAD+ kinase: DDD63_06460.
* NAD+ <=> NADP+. NADPH + NAD+ + H+ <=> NADP+ + NADH + H+ (R13176, EC 7.1.1.1). Catalysed by proton-translocating NAD(P)+ transhydrogenase subunit alpha: DDD63_05455; proton-translocating NAD(P)+ transhydrogenase subunit beta: DDD63_05460.
* Nicotinamide D-ribonucleotide => Nicotinate D-ribonucleotide. Nicotinamide D-ribonucleotide + H2O <=> Nicotinate D-ribonucleotide + Ammonia (R02322, EC 3.5.1.42). Catalysed by nicotinamide-nucleotide amidase: DDD63_07530.
* Nicotinamide D-ribonucleotide => Nicotinamide-beta-riboside. Nicotinamide D-ribonucleotide + H2O <=> Nicotinamide-beta-riboside + Orthophosphate (R02323, EC 3.1.3.5). Catalysed by 5'-nucleotidase: DDD63_10315; 5'-nucleotidase: DDD63_10555.
* Nicotinamide-beta-riboside <=> Nicotinamide. Nicotinamide-beta-riboside + Orthophosphate <=> Nicotinamide + alpha-D-Ribose 1-phosphate (R02294, EC 2.4.2.1). Catalysed by purine-nucleoside phosphorylase: DDD63_07550; purine-nucleoside phosphorylase: deoD.
